# Proteasome - Micromonospora cathayae
KEGG pathway mcay03050
Organism: Micromonospora cathayae (Prokaryotes > Bacteria > Actinomycetota > Micromonospora)
Derived from the reference map by orthology, which does not show that the pathway is active here.
Only part of this genome's gene assignments is listed here.
Class: Genetic Information Processing > Folding, sorting and degradation

[Genes]
- prcA (PVK37_19180): proteasome alpha subunit [K03432; EC 3.4.25.1]
- arc (PVK37_19155): proteasome-associated ATPase [K13527]
